Glycogen biosynthesis in Flagellimonas hymeniacidonis

Class: Glycan biosynthesis. Proteins placed by automatic annotation (unreviewed entries).

Other members. Genes: glgB (FVB32_16740, A0A5C8V477)
